Pathway: Caprolactam degradation - Paraglaciecola psychrophila
KEGG pathway gps00930
Organism: Paraglaciecola psychrophila (Prokaryotes > Bacteria > other Gammaproteobacteria > Paraglaciecola)
Projected from a reference pathway through KEGG orthologs, so not all of it need apply to this organism.
Class: Metabolism > Xenobiotics biodegradation and metabolism

[Reactions]
- epsilon-Caprolactone => 6-Hydroxyhexanoic acid. epsilon-Caprolactone + H2O <=> 6-Hydroxyhexanoic acid (R03751, EC 3.1.1.17). Catalysed by gluconolactonase: C427_4806.
- Adipyl-CoA => 5-Carboxy-2-pentenoyl-CoA. Adipyl-CoA + FAD <=> 5-Carboxy-2-pentenoyl-CoA + FADH2 (R06943, EC 1.3.99.-). Catalysed by acyl-CoA dehydrogenase: C427_0256.
- 5-Carboxy-2-pentenoyl-CoA => (3S)-3-Hydroxyadipyl-CoA. 5-Carboxy-2-pentenoyl-CoA + H2O <=> (3S)-3-Hydroxyadipyl-CoA (R06942, EC 4.2.1.17). Catalysed by 3-hydroxyacyl-CoA dehydrogenase / enoyl-CoA hydratase / 3-hydroxybutyryl-CoA epimerase: fadJ (C427_1899); 3-hydroxyacyl-CoA dehydrogenase / enoyl-CoA hydratase / 3-hydroxybutyryl-CoA epimerase / enoyl-CoA isomerase: fadB (C427_5358).
- (3S)-3-Hydroxyadipyl-CoA => 3-Oxoadipyl-CoA. (3S)-3-Hydroxyadipyl-CoA + NAD+ <=> 3-Oxoadipyl-CoA + NADH + H+ (R06941, EC 1.1.1.35). Catalysed by 3-hydroxyacyl-CoA dehydrogenase / enoyl-CoA hydratase / 3-hydroxybutyryl-CoA epimerase: fadJ; 3-hydroxyacyl-CoA dehydrogenase / enoyl-CoA hydratase / 3-hydroxybutyryl-CoA epimerase / enoyl-CoA isomerase: fadB.
